Anther and pollen development

Organism: Digitaria exilis
Source: Plant Reactome R-DEX-8986768; GO: anther development (GO:0048653)

Inferred computationally, by protein orthology, from the curated rice pathway; names of forms and residue numbers follow that pathway's proteins.

Part of: Reproductive structure development

Steps (the source gives no order):

Step 1: TDR1-TIP2 complex formation
Homologues of TDR1 + Homologues of TIP2 -> TDR-TIP2 complex
Takes place in: nucleoplasm
Inhibitors (-): Homologues of EAT1
Where:
  Homologues of TDR1 = any of Dexi1A01G0001630, Dexi1B01G0001560, Dexi1A01G0001590
  Homologues of TIP2 = any of Dexi5A01G0013840, Dexi5B01G0013970
  TDR-TIP2 complex = complex of Homologues of TDR1, Homologues of TIP2
  Homologues of EAT1 = any of Dexi7A01G0017680, Dexi7B01G0018300

Step 2: Localization of CP1
Outputs: Homologues of CP1
Takes place in: extracellular region
Where:
  Homologues of CP1 = any of Dexi7A01G0021890, Dexi7A01G0022510, Dexi7B01G0023230

Step 3: Localization of DEX1
Outputs: Homologues of DEX1
Takes place in: endoplasmic reticulum membrane
Where:
  Homologues of DEX1 = any of Dexi9B01G0002510, Dexi9A01G0002790

Step 4: Localization of RAFTIN
Outputs: Homologues of RAFTIN
Takes place in: COPII-coated ER to Golgi transport vesicle
Where:
  Homologues of RAFTIN = any of Dexi6B01G0015820, Dexi6A01G0017230

Participating genes (14): Dexi1A01G0001590, Dexi1A01G0001630, Dexi1B01G0001560, Dexi5A01G0013840, Dexi5B01G0013970, Dexi6A01G0017230, Dexi6B01G0015820, Dexi7A01G0017680, Dexi7A01G0021890, Dexi7A01G0022510, Dexi7B01G0018300, Dexi7B01G0023230, Dexi9A01G0002790, Dexi9B01G0002510